A KEGG organism pathway
Organism: Prescottella soli (Prokaryotes > Bacteria > Actinomycetota > Prescottella)
The steps and any description are KEGG's general ones. This genome's genes are matched to them by orthology.
Only part of this genome's gene assignments is listed here.

Reactions:
- 3-Chloro-2-methyldienelactone => 3-Chloro-2-methylmaleylacetate. 3-Chloro-2-methyldienelactone + H2O <=> 3-Chloro-2-methylmaleylacetate (R09220, EC 3.1.1.45). Catalysed by carboxymethylenebutenolidase: ABI214_09715.
- 2-Chloro-5-methyl-cis-dienelactone => 2-Chloro-5-methylmaleylacetate. 2-Chloro-5-methyl-cis-dienelactone + H2O <=> 2-Chloro-5-methylmaleylacetate (R09222, EC 3.1.1.45). Catalysed by carboxymethylenebutenolidase: ABI214_09715.
- 2-Chloro-5-methylmaleylacetate => 5-Methylmaleylacetate. 2-Chloro-5-methylmaleylacetate + NADH + H+ <=> 5-Methylmaleylacetate + NAD+ + Hydrochloric acid (R09223, EC 1.3.1.32). Catalysed by maleylacetate reductase: ABI214_07980.
- 5-Methylmaleylacetate => 2-Methyl-3-oxoadipate. 5-Methylmaleylacetate + NADH + H+ <=> 2-Methyl-3-oxoadipate + NAD+ (R09224, EC 1.3.1.32). Catalysed by maleylacetate reductase: ABI214_07980.

This pathway is Toluene degradation - Prescottella soli.
KEGG pathway psow00623
Class: Metabolism > Xenobiotics biodegradation and metabolism
